Phosphatidylinositol phosphate biosynthesis in Bison bison bison

Class: Phospholipid metabolism. Proteins placed by automatic annotation (unreviewed entries).

Member: phosphatidylinositol-4,5-bisphosphate 3-kinase (EC 2.7.1.153). Genes: PIK3CG (A0A6P3HK07)
  a 1,2-diacyl-sn-glycero-3-phospho-(1D-myo-inositol-4,5-bisphosphate) + ATP = a 1,2-diacyl-sn-glycero-3-phospho-(1D-myo-inositol-3,4,5-trisphosphate) + ADP + H(+) [RHEA:21292]
Member: phosphatidylinositol-4,5-bisphosphate 3-kinase (EC 2.7.1.153); non-specific serine/threonine protein kinase (EC 2.7.11.1); phosphatidylinositol 3-kinase (EC 2.7.1.137); phosphatidylinositol-4-phosphate 3-kinase (EC 2.7.1.154). Genes: PIK3CG (A0A6P3HC26)
  a 1,2-diacyl-sn-glycero-3-phospho-(1D-myo-inositol-4,5-bisphosphate) + ATP = a 1,2-diacyl-sn-glycero-3-phospho-(1D-myo-inositol-3,4,5-trisphosphate) + ADP + H(+) [RHEA:21292]
  L-seryl-[protein] + ATP = O-phospho-L-seryl-[protein] + ADP + H(+) [RHEA:17989]
  a 1,2-diacyl-sn-glycero-3-phospho-(1D-myo-inositol) + ATP = a 1,2-diacyl-sn-glycero-3-phospho-(1D-myo-inositol-3-phosphate) + ADP + H(+) [RHEA:12709]
  a 1,2-diacyl-sn-glycero-3-phospho-(1D-myo-inositol 4-phosphate) + ATP = a 1,2-diacyl-sn-glycero-3-phospho-(1D-myo-inositol-3,4-bisphosphate) + ADP + H(+) [RHEA:18373]
Member: phosphatidylinositol-4,5-bisphosphate 3-kinase (EC 2.7.1.153); non-specific serine/threonine protein kinase (EC 2.7.11.1). Genes: PIK3CB (A0A6P3IQD7)
  a 1,2-diacyl-sn-glycero-3-phospho-(1D-myo-inositol-4,5-bisphosphate) + ATP = a 1,2-diacyl-sn-glycero-3-phospho-(1D-myo-inositol-3,4,5-trisphosphate) + ADP + H(+) [RHEA:21292]
  L-seryl-[protein] + ATP = O-phospho-L-seryl-[protein] + ADP + H(+) [RHEA:17989]
  1-octadecanoyl-2-(5Z,8Z,11Z,14Z)-eicosatetraenoyl-sn-glycero-3-phospho-1D-myo-inositol 4,5-bisphosphate + ATP = 1-octadecanoyl-2-(5Z,8Z,11Z,14Z-eicosatetraenoyl)-sn-glycero-3-phospho-(1D-myo-inositol 3,4,5-triphosphate) + ADP + H(+) [RHEA:43396]
Member: phosphatidylinositol-4,5-bisphosphate 3-kinase (EC 2.7.1.153); non-specific serine/threonine protein kinase (EC 2.7.11.1); phosphatidylinositol 3-kinase (EC 2.7.1.137). Genes: PIK3CA (A0A6P3IQ78)
  a 1,2-diacyl-sn-glycero-3-phospho-(1D-myo-inositol-4,5-bisphosphate) + ATP = a 1,2-diacyl-sn-glycero-3-phospho-(1D-myo-inositol-3,4,5-trisphosphate) + ADP + H(+) [RHEA:21292]
  L-seryl-[protein] + ATP = O-phospho-L-seryl-[protein] + ADP + H(+) [RHEA:17989]
  1-octadecanoyl-2-(5Z,8Z,11Z,14Z)-eicosatetraenoyl-sn-glycero-3-phospho-1D-myo-inositol 4,5-bisphosphate + ATP = 1-octadecanoyl-2-(5Z,8Z,11Z,14Z-eicosatetraenoyl)-sn-glycero-3-phospho-(1D-myo-inositol 3,4,5-triphosphate) + ADP + H(+) [RHEA:43396]
  a 1,2-diacyl-sn-glycero-3-phospho-(1D-myo-inositol) + ATP = a 1,2-diacyl-sn-glycero-3-phospho-(1D-myo-inositol-3-phosphate) + ADP + H(+) [RHEA:12709]
  1,2-dioctanoyl-sn-glycero-3-phospho-(1D-myo-inositol-4,5-bisphosphate) + ATP = 1,2-dioctanoyl-sn-glycero-3-phospho-(1D-myo-inositol-3,4,5-trisphosphate) + ADP + H(+) [RHEA:55632]
Member: phosphatidylinositol-4,5-bisphosphate 3-kinase (EC 2.7.1.153). Genes: PIK3CD (A0A6P3I1S2)
  a 1,2-diacyl-sn-glycero-3-phospho-(1D-myo-inositol-4,5-bisphosphate) + ATP = a 1,2-diacyl-sn-glycero-3-phospho-(1D-myo-inositol-3,4,5-trisphosphate) + ADP + H(+) [RHEA:21292]
  1-octadecanoyl-2-(5Z,8Z,11Z,14Z)-eicosatetraenoyl-sn-glycero-3-phospho-1D-myo-inositol 4,5-bisphosphate + ATP = 1-octadecanoyl-2-(5Z,8Z,11Z,14Z-eicosatetraenoyl)-sn-glycero-3-phospho-(1D-myo-inositol 3,4,5-triphosphate) + ADP + H(+) [RHEA:43396]
